Organism: Roseivirga ehrenbergii. Proteins placed by automatic annotation (unreviewed entries).

Sub-pathway: 2-oxobutanoate from L-threonine
Step 1 of 1: threonine ammonia-lyase (EC 4.3.1.19). Genes: ilvA (MB14_05455, A0A150X7I3)
  L-threonine = 2-oxobutanoate + NH4(+) [RHEA:22108]

Sub-pathway: L-isoleucine from 2-oxobutanoate
Step 1 of 4: acetolactate synthase (EC 2.2.1.6). Genes: MB14_07670 (A0A150X8Q7), MB14_07675 (A0A150X8X6)
  2 pyruvate + H(+) = (2S)-2-acetolactate + CO2 [RHEA:25249]
Step 3 of 4: dihydroxy-acid dehydratase (EC 4.2.1.9). Genes: ilvD (MB14_07680, A0A150X8K5)
  (2R,3R)-2,3-dihydroxy-3-methylpentanoate = (S)-3-methyl-2-oxopentanoate + H2O [RHEA:27694]
  (2R)-2,3-dihydroxy-3-methylbutanoate = 3-methyl-2-oxobutanoate + H2O [RHEA:24809]
Step 4 of 4: branched-chain-amino-acid transaminase (EC 2.6.1.42). Genes: ilvE (MB14_07685, A0A150X8Q0)
  L-isoleucine + 2-oxoglutarate = (S)-3-methyl-2-oxopentanoate + L-glutamate [RHEA:24801]
  L-valine + 2-oxoglutarate = 3-methyl-2-oxobutanoate + L-glutamate [RHEA:24813]
  L-leucine + 2-oxoglutarate = 4-methyl-2-oxopentanoate + L-glutamate [RHEA:18321]
Step 4 of 4: branched-chain-amino-acid transaminase (EC 2.6.1.42). Genes: MB14_01465 (A0A150XTM3)
  L-valine + 2-oxoglutarate = 3-methyl-2-oxobutanoate + L-glutamate [RHEA:24813]
  L-leucine + 2-oxoglutarate = 4-methyl-2-oxopentanoate + L-glutamate [RHEA:18321]
  L-isoleucine + 2-oxoglutarate = (S)-3-methyl-2-oxopentanoate + L-glutamate [RHEA:24801]

Not placed at a step:
Other members. Genes: MB14_07665 (A0A150X8P2)

Pathway: L-isoleucine biosynthesis (amino-acid biosynthesis) in Roseivirga ehrenbergii.
